Valine, leucine and isoleucine biosynthesis - Bacteroides hominis Tbg-22
KEGG pathway bhom00290
Organism: Bacteroides hominis Tbg-22
Genes are placed on KEGG's reference pathway by orthology. The organism may not use every step.
Only part of this genome's gene assignments is listed here.
Class: Metabolism > Amino acid metabolism

Reactions
Pyruvate => (S)-2-Acetolactate. (S)-2-Acetolactate + CO2 <=> 2 Pyruvate (R00226, EC 2.2.1.6). Catalysed by acetolactate synthase I/III small subunit: ilvN (OXB14_020275).
2-Oxobutanoate => (S)-2-Aceto-2-hydroxybutanoate. Pyruvate + 2-Oxobutanoate <=> (S)-2-Aceto-2-hydroxybutanoate + CO2 (R08648, EC 2.2.1.6). Catalysed by acetolactate synthase I/III small subunit: ilvN.
